5-phospho-alpha-D-ribose 1-diphosphate biosynthesis in Caloramator proteoclasticus DSM 10124

Class: Metabolic intermediate biosynthesis. Proteins placed by automatic annotation (unreviewed entries).

Sub-pathway: 5-phospho-alpha-D-ribose 1-diphosphate from D-ribose 5-phosphate (route I)
Step 1 of 1: ribose-phosphate diphosphokinase (EC 2.7.6.1). Genes: prs (SAMN02746091_02638, A0A1M5C3D4)
  D-ribose 5-phosphate + ATP = 5-phospho-alpha-D-ribose 1-diphosphate + AMP + H(+) [RHEA:15609]

Not placed at a step:
Member: phosphopentomutase (EC 5.4.2.7). Genes: deoB (SAMN02746091_00325, A0A1M4T9U4)
  2-deoxy-alpha-D-ribose 1-phosphate = 2-deoxy-D-ribose 5-phosphate [RHEA:27658]
  alpha-D-ribose 1-phosphate = D-ribose 5-phosphate [RHEA:18793]
